Organism: Eucalyptus grandis
Source: MapMan bin assignment (MapMan 3, Phytozome 201)

Genes assigned to this bin (2):
- EUGRSUZ_K00415
- LOC104427738 (uncharacterized LOC104427738)

MapMan bin: protein > synthesis > ribosomal protein > eukaryotic > 60S subunit > L40
Identifier: 29.2.1.2.2.40
Parent bin: protein > synthesis > ribosomal protein > eukaryotic > 60S subunit
